Peptidoglycan biosynthesis in Limimaricola cinnabarinus

Class: Cell wall biogenesis. Proteins placed by automatic annotation (unreviewed entries).

Member: D-alanine--D-alanine ligase (EC 6.3.2.4). Genes: ddl (CJ301_02760, A0A2G1MKY5)
  2 D-alanine + ATP = D-alanyl-D-alanine + ADP + phosphate + H(+) [RHEA:11224]
Member: UDP-N-acetylmuramate dehydrogenase (EC 1.3.1.98). Genes: murB (CJ301_02765, A0A2G1ML60)
  UDP-N-acetyl-alpha-D-muramate + NADP(+) = UDP-N-acetyl-3-O-(1-carboxyvinyl)-alpha-D-glucosamine + NADPH + H(+) [RHEA:12248]
Member: glutamate racemase (EC 5.1.1.3). Genes: murI (CJ301_11390, A0A2G1MF03)
  L-glutamate = D-glutamate [RHEA:12813]
Member: UDP-N-acetylmuramoyl-L-alanine--D-glutamate ligase (EC 6.3.2.9). Genes: murD (CJ301_02795, A0A2G1MKY1)
  UDP-N-acetyl-alpha-D-muramoyl-L-alanine + D-glutamate + ATP = UDP-N-acetyl-alpha-D-muramoyl-L-alanyl-D-glutamate + ADP + phosphate + H(+) [RHEA:16429]
Member: UDP-N-acetylglucosamine 1-carboxyvinyltransferase (EC 2.5.1.7). Genes: murA (CJ301_04465, A0A2G1MJS8)
  phosphoenolpyruvate + UDP-N-acetyl-alpha-D-glucosamine = UDP-N-acetyl-3-O-(1-carboxyvinyl)-alpha-D-glucosamine + phosphate [RHEA:18681]
Member: UDP-N-acetylmuramate--L-alanine ligase (EC 6.3.2.8). Genes: murC (CJ301_02775, A0A2G1ML09)
  UDP-N-acetyl-alpha-D-muramate + L-alanine + ATP = UDP-N-acetyl-alpha-D-muramoyl-L-alanine + ADP + phosphate + H(+) [RHEA:23372]
Member: UDP-N-acetylmuramoyl-L-alanyl-D-glutamate--2,6-diaminopimelate ligase (EC 6.3.2.13). Genes: murE (CJ301_02810, A0A2G1MKZ6)
  UDP-N-acetyl-alpha-D-muramoyl-L-alanyl-D-glutamate + meso-2,6-diaminopimelate + ATP = UDP-N-acetyl-alpha-D-muramoyl-L-alanyl-gamma-D-glutamyl-meso-2,6-diaminopimelate + ADP + phosphate + H(+) [RHEA:23676]
Member: peptidoglycan glycosyltransferase (EC 2.4.99.28). Genes: mtgA (CJ301_14240, A0A2G1MDP7), mrdB (CJ301_11905, A0A2G1MEN9), CJ301_11560 (A0A2G1MF84), CJ301_11035 (A0A2G1MFC7)
  [GlcNAc-(1->4)-Mur2Ac(oyl-L-Ala-gamma-D-Glu-L-Lys-D-Ala-D-Ala)](n)-di-trans,octa-cis-undecaprenyl diphosphate + beta-D-GlcNAc-(1->4)-Mur2Ac(oyl-L-Ala-gamma-D-Glu-L-Lys-D-Ala-D-Ala)-di-trans,octa-cis-undecaprenyl diphosphate = [GlcNAc-(1->4)-Mur2Ac(oyl-L-Ala-gamma-D-Glu-L-Lys-D-Ala-D-Ala)](n+1)-di-trans,octa-cis-undecaprenyl diphosphate + di-trans,octa-cis-undecaprenyl diphosphate + H(+) [RHEA:23708]
Member: UDP-N-acetylmuramoyl-tripeptide--D-alanyl-D-alanine ligase (EC 6.3.2.10). Genes: murF (CJ301_02805, A0A2G1MLB2)
  D-alanyl-D-alanine + UDP-N-acetyl-alpha-D-muramoyl-L-alanyl-gamma-D-glutamyl-meso-2,6-diaminopimelate + ATP = UDP-N-acetyl-alpha-D-muramoyl-L-alanyl-gamma-D-glutamyl-meso-2,6-diaminopimeloyl-D-alanyl-D-alanine + ADP + phosphate + H(+) [RHEA:28374]
Member: phospho-N-acetylmuramoyl-pentapeptide-transferase (EC 2.7.8.13). Genes: mraY (CJ301_02800, A0A2G1MKX6)
  UDP-N-acetyl-alpha-D-muramoyl-L-alanyl-gamma-D-glutamyl-meso-2,6-diaminopimeloyl-D-alanyl-D-alanine + di-trans,octa-cis-undecaprenyl phosphate = di-trans,octa-cis-undecaprenyl diphospho-N-acetyl-alpha-D-muramoyl-L-alanyl-D-glutamyl-meso-2,6-diaminopimeloyl-D-alanyl-D-alanine + UMP [RHEA:28386]
Member: undecaprenyldiphospho-muramoylpentapeptide beta-N-acetylglucosaminyltransferase (EC 2.4.1.227). Genes: murG (CJ301_02780, A0A2G1MKY9)
  di-trans,octa-cis-undecaprenyl diphospho-N-acetyl-alpha-D-muramoyl-L-alanyl-D-glutamyl-meso-2,6-diaminopimeloyl-D-alanyl-D-alanine + UDP-N-acetyl-alpha-D-glucosamine = di-trans,octa-cis-undecaprenyl diphospho-[N-acetyl-alpha-D-glucosaminyl-(1->4)]-N-acetyl-alpha-D-muramoyl-L-alanyl-D-glutamyl-meso-2,6-diaminopimeloyl-D-alanyl-D-alanine + UDP + H(+) [RHEA:31227]
Other members. Genes: CJ301_18445 (A0A2G1MBG2), CJ301_18005 (A0A2G1MBM9), CJ301_18020 (A0A2G1MBQ3), CJ301_17040 (A0A2G1MC57), CJ301_15810 (A0A2G1MD42), CJ301_11460 (A0A2G1MF60), CJ301_11840 (A0A2G1MF79), CJ301_11770 (A0A2G1MF94), CJ301_05915 (A0A2G1MHZ4), CJ301_05925 (A0A2G1MII6), CJ301_05225 (A0A2G1MIM4), CJ301_06960 (A0A2G1MIM9), mviN (CJ301_05240, A0A2G1MIN1), CJ301_04975 (A0A2G1MIY8), CJ301_01705 (A0A2G1MKD4), CJ301_01320 (A0A2G1MLC9)
